Organism: Capra hircus. Proteins placed by automatic annotation (unreviewed entries).

Sub-pathway: XMP from IMP
Step 1 of 1: IMP dehydrogenase (EC 1.1.1.205). Genes: IMPDH2 (A0A452E7M2), IMPDH1 (A0A452F2I9)
  IMP + NAD(+) + H2O = XMP + NADH + H(+) [RHEA:11708]

Pathway: XMP biosynthesis via de novo pathway (purine metabolism) in Capra hircus.
